Propanoyl-CoA degradation in Kineosphaera limosa NBRC 100340

Class: Metabolic intermediate metabolism. Proteins placed by automatic annotation (unreviewed entries).

Sub-pathway: succinyl-CoA from propanoyl-CoA
Step 3 of 3: methylmalonyl-CoA mutase (EC 5.4.99.2). Genes: mutA (KILIM_015_00030, K6VFH8)
  (R)-methylmalonyl-CoA = succinyl-CoA [RHEA:22888]
